Organism: Mus musculus (translated from human by orthology)
Modification: phosphorylation
Evidence: text mining, prediction, high-throughput screens or automatic expansion of pathway diagrams; not curated as such by hand; the effect may be indirect

Proteins and sites reported downstream:
- Cdc37: Tyr4 [Sparser; PMID 28289734]; Tyr299 [Sparser; PMID 28289734]
- Foxo3: Ser252 [REACH; PMID 24068327]; Ser317 [REACH; PMID 24068327]; Ser320 [REACH; PMID 24068327]
- Lck: Tyr505 [Sparser; PMID 8347296]
- Map3k8: Ser400 [REACH; PMID 23557442]
- Rela: Ser276 [REACH; PMID 19596989]; Ser534 [REACH; PMID 24243820]; Ser538 [REACH; PMID 24243820]

Upstream protein: Nfkb1
Protein name: Nuclear factor NF-kappa-B p105 subunit